Pathway: Methane metabolism - Sphingobacterium bambusae
KEGG pathway sbam00680
Organism: Sphingobacterium bambusae (Prokaryotes > Bacteria > Bacteroidota > Sphingobacterium)
The steps and any description are KEGG's general ones. This genome's genes are matched to them by orthology.
Only part of this genome's gene assignments is listed here.
Class: Metabolism > Energy metabolism

Methane is metabolized principally by methanotrophs and methanogens in the global carbon cycle. Methanotrophs consume methane as the only source of carbon, while methanogens produce methane as a metabolic byproduct. Methylotrophs, which are microorganisms that can obtain energy for growth by oxidizing one-carbon compounds, such as methanol and methane, are situated between methanotrophs and methanogens. Methanogens can obtain energy for growth by converting a limited number of substrates to methane under anaerobic conditions. Three types of methanogenic pathways are known: CO2 to methane, methanol to methane, and acetate to methane. Methanogens use 2-mercaptoethanesulfonate (CoM; coenzyme M) as the terminal methyl carrier in methanogenesis and have four enzymes for CoM biosynthesis. Coenzyme B-Coenzyme M heterodisulfide reductase (Hdr), requiring for the final reaction steps of methanogenic pathway, is divided into two types: cytoplasmic HdrABC in most methanogens and membrane-bound HdrED in Methanosarcina species. In methanotrophs and methyltrophs methane is oxidized to form formaldehyde, which is at the diverging point for further oxidation to CO2 for energy source and assimilation for biosynthesis. There are three pathways that convert formaldehyde to C2 or C3 compounds: serine pathway, ribulose monophosphate pathway, and xylulose monophosphate pathway. The first two pathways are found in prokaryotes and the third is found in yeast. As a special case of methylotrophs, various amines can be used as carbon sources in trimethylamine metabolism.

## Serine biosynthesis, glycerate-3P => serine (module M00020, partly present)
1. 3-Phospho-D-glycerate => 3-Phosphonooxypyruvate. 3-Phospho-D-glycerate + NAD+ <=> 3-Phosphonooxypyruvate + NADH + H+ (R01513, EC 1.1.1.95). Catalysed by D-3-phosphoglycerate dehydrogenase / 2-oxoglutarate reductase: SCB77_15445.
2. 3-Phosphonooxypyruvate => O-Phospho-L-serine. O-Phospho-L-serine + 2-Oxoglutarate <=> 3-Phosphonooxypyruvate + L-Glutamate (R04173, EC 2.6.1.52). Catalysed by phosphoserine aminotransferase: serC (SCB77_20890).
3. O-Phospho-L-serine => L-Serine. Reaction R00582.

## Formaldehyde assimilation, xylulose monophosphate pathway (module M00344, partly present)
1. Formaldehyde => Glycerone. Reaction R01440.
2. Glycerone => Glycerone phosphate. Reaction R01011.
3. Glycerone phosphate <=> D-Fructose 1,6-bisphosphate. D-Fructose 1,6-bisphosphate <=> Glycerone phosphate + D-Glyceraldehyde 3-phosphate (R01068, EC 4.1.2.13). Catalysed by fructose-bisphosphate aldolase, class II: fbaA (SCB77_00905).
4. D-Fructose 1,6-bisphosphate => D-Fructose 6-phosphate. D-Fructose 1,6-bisphosphate + H2O <=> D-Fructose 6-phosphate + Orthophosphate (R00762, EC 3.1.3.11). Catalysed by fructose-1,6-bisphosphatase I: fbp (SCB77_13270).

## Further reactions
Glycine => L-Serine. 5,10-Methylenetetrahydrofolate + Glycine + H2O <=> Tetrahydrofolate + L-Serine (R00945, EC 2.1.2.1). Catalysed by glycine hydroxymethyltransferase: glyA (SCB77_07655).
2-Phospho-D-glycerate <=> Phosphoenolpyruvate. 2-Phospho-D-glycerate <=> Phosphoenolpyruvate + H2O (R00658, EC 4.2.1.11). Catalysed by enolase 1/2/3: eno (SCB77_06175).
Oxaloacetate => (S)-Malate. (S)-Malate + NAD+ <=> Oxaloacetate + NADH + H+ (R00342, EC 1.1.1.37). Catalysed by malate dehydrogenase: mdh (SCB77_17325).
Acetate <=> Acetyl-CoA. ATP + Acetate + CoA <=> AMP + Diphosphate + Acetyl-CoA (R00235, EC 6.2.1.1). Catalysed by acetyl-CoA synthetase: acs (SCB77_15435).
(2R)-3-Sulfolactate => 3-Sulfopyruvate. (2R)-3-Sulfolactate + NAD+ <=> 3-Sulfopyruvate + NADH + H+ (R07136, EC 1.1.1.37). Catalysed by malate dehydrogenase: mdh.
D-Fructose 6-phosphate => D-Fructose 1,6-bisphosphate. ATP + D-Fructose 6-phosphate <=> ADP + D-Fructose 1,6-bisphosphate (R00756, EC 2.7.1.11). Catalysed by 6-phosphofructokinase 1: pfkA (SCB77_10300), pfkA (SCB77_20295).
L-Serine => 5,10-Methylenetetrahydromethanopterin. L-Serine + 5,6,7,8-Tetrahydromethanopterin <=> 5,10-Methylenetetrahydromethanopterin + Glycine + H2O (R09099, EC 2.1.2.1). Catalysed by glycine hydroxymethyltransferase: glyA.
2-Phospho-D-glycerate <=> 3-Phospho-D-glycerate (R01518, EC 5.4.2.12). Catalysed by 2,3-bisphosphoglycerate-independent phosphoglycerate mutase: gpmI (SCB77_17590).
S-(Hydroxymethyl)glutathione => S-Formylglutathione. S-(Hydroxymethyl)glutathione + NAD+ <=> S-Formylglutathione + NADH + H+ (R06983, EC 1.1.1.284). Catalysed by S-(hydroxymethyl)glutathione dehydrogenase / alcohol dehydrogenase: SCB77_00010, SCB77_01315.
